One subsystem of AGORA2 Lachnospiraceae nov ERR171267, a genome-scale metabolic model of Lachnospiraceae nov ERR171267, version 2.01: 135 reactions and 269 genes (part 1 of 2).
Reactions are grouped by the subsystem they have in other AGORA2 strains.

reaction | equation | compartment | EC | gene rule | PMID
meso-2,6-Diaminoheptanedioate transport via proton symport, reversible | meso-2,6-Diaminoheptanedioate [extracellular] + H+ [extracellular] <-> meso-2,6-Diaminoheptanedioate [cytoplasm] + H+ [cytoplasm] | several | - | - | -
Acetaldehyde Reversible Transport | Acetaldehyde [extracellular] <-> Acetaldehyde [cytoplasm] | several | - | - | -
N-Acetyl-D-glucosamine transport via PEP:Pyr PTS | N-acetyl-D-glucosamine [extracellular] + Phosphoenolpyruvate [cytoplasm] -> N-acetyl-D-glucosamine 6-phosphate(2-) [cytoplasm] + Pyruvate [cytoplasm] | several | 2.7.1.69 | ERR171267.contigs.RAST.CDS.6629 and ERR171267.contigs.RAST.CDS.6629 and unknown gene and ERR171267.contigs.RAST.CDS.6097 | -
Adenosylcobalamin transport via ABC system | Adenosylcobalamin [extracellular] + ATP [cytoplasm] + H2O [cytoplasm] -> Adenosylcobalamin [cytoplasm] + ADP [cytoplasm] + H+ [cytoplasm] + phosphate [cytoplasm] | several | - | ERR171267.contigs.RAST.CDS.1034 and unknown genes | -
L-alanyl-L-aspartate transport via ABC system | L-alanyl-L-aspartate [extracellular] + ATP [cytoplasm] + H2O [cytoplasm] -> ADP [cytoplasm] + L-alanyl-L-aspartate [cytoplasm] + H+ [cytoplasm] + phosphate [cytoplasm] | several | - | ERR171267.contigs.RAST.CDS.1982 or ERR171267.contigs.RAST.CDS.5968 or ERR171267.contigs.RAST.CDS.5278 or ERR171267.contigs.RAST.CDS.3111 or ERR171267.contigs.RAST.CDS.3225 or ERR171267.contigs.RAST.CDS.3235 or ERR171267.contigs.RAST.CDS.2191 or ERR171267.contigs.RAST.CDS.5068 or ERR171267.contigs.RAST.CDS.5733 or ERR171267.contigs.RAST.CDS.7309 or ERR171267.contigs.RAST.CDS.6201 or ERR171267.contigs.RAST.CDS.1527 or ERR171267.contigs.RAST.CDS.5731 or ERR171267.contigs.RAST.CDS.3109 or ERR171267.contigs.RAST.CDS.2189 or ERR171267.contigs.RAST.CDS.1525 or ERR171267.contigs.RAST.CDS.1526 or ERR171267.contigs.RAST.CDS.1981 or ERR171267.contigs.RAST.CDS.5279 or ERR171267.contigs.RAST.CDS.3236 or ERR171267.contigs.RAST.CDS.3226 or ERR171267.contigs.RAST.CDS.2190 or ERR171267.contigs.RAST.CDS.5967 or ERR171267.contigs.RAST.CDS.7308 or ERR171267.contigs.RAST.CDS.1824 or ERR171267.contigs.RAST.CDS.5069 or ERR171267.contigs.RAST.CDS.5732 or ERR171267.contigs.RAST.CDS.3110 or ERR171267.contigs.RAST.CDS.6200 or ERR171267.contigs.RAST.CDS.7305 or ERR171267.contigs.RAST.CDS.3239 or ERR171267.contigs.RAST.CDS.5178 or ERR171267.contigs.RAST.CDS.2192 or ERR171267.contigs.RAST.CDS.3107 or ERR171267.contigs.RAST.CDS.5077 or ERR171267.contigs.RAST.CDS.3042 or ERR171267.contigs.RAST.CDS.3690 or ERR171267.contigs.RAST.CDS.5277 or ERR171267.contigs.RAST.CDS.6199 or ERR171267.contigs.RAST.CDS.1821 or ERR171267.contigs.RAST.CDS.5729 or ERR171267.contigs.RAST.CDS.1523 | -
L-alanyl-L-glutamine transport via ABC system | L-alanyl-L-glutamine [extracellular] + ATP [cytoplasm] + H2O [cytoplasm] -> ADP [cytoplasm] + L-alanyl-L-glutamine [cytoplasm] + H+ [cytoplasm] + phosphate [cytoplasm] | several | - | ERR171267.contigs.RAST.CDS.5068 or ERR171267.contigs.RAST.CDS.2191 or ERR171267.contigs.RAST.CDS.3225 or ERR171267.contigs.RAST.CDS.3235 or ERR171267.contigs.RAST.CDS.1982 or ERR171267.contigs.RAST.CDS.3111 or ERR171267.contigs.RAST.CDS.5968 or ERR171267.contigs.RAST.CDS.5278 or ERR171267.contigs.RAST.CDS.1527 or ERR171267.contigs.RAST.CDS.5733 or ERR171267.contigs.RAST.CDS.7309 or ERR171267.contigs.RAST.CDS.6201 or ERR171267.contigs.RAST.CDS.3109 or ERR171267.contigs.RAST.CDS.5731 or ERR171267.contigs.RAST.CDS.1525 or ERR171267.contigs.RAST.CDS.2189 or ERR171267.contigs.RAST.CDS.3236 or ERR171267.contigs.RAST.CDS.3226 or ERR171267.contigs.RAST.CDS.1526 or ERR171267.contigs.RAST.CDS.1981 or ERR171267.contigs.RAST.CDS.5279 or ERR171267.contigs.RAST.CDS.1824 or ERR171267.contigs.RAST.CDS.5069 or ERR171267.contigs.RAST.CDS.5732 or ERR171267.contigs.RAST.CDS.3110 or ERR171267.contigs.RAST.CDS.6200 or ERR171267.contigs.RAST.CDS.2190 or ERR171267.contigs.RAST.CDS.5967 or ERR171267.contigs.RAST.CDS.7308 or ERR171267.contigs.RAST.CDS.3239 or ERR171267.contigs.RAST.CDS.5178 or ERR171267.contigs.RAST.CDS.7305 or ERR171267.contigs.RAST.CDS.5077 or ERR171267.contigs.RAST.CDS.3042 or ERR171267.contigs.RAST.CDS.3107 or ERR171267.contigs.RAST.CDS.2192 or ERR171267.contigs.RAST.CDS.5729 or ERR171267.contigs.RAST.CDS.1523 or ERR171267.contigs.RAST.CDS.1821 or ERR171267.contigs.RAST.CDS.6199 or ERR171267.contigs.RAST.CDS.5277 or ERR171267.contigs.RAST.CDS.3690 | -
L-alanyl-L-glutamate transport via ABC system | L-alanyl-L-glutamate [extracellular] + ATP [cytoplasm] + H2O [cytoplasm] -> ADP [cytoplasm] + L-alanyl-L-glutamate [cytoplasm] + H+ [cytoplasm] + phosphate [cytoplasm] | several | - | ERR171267.contigs.RAST.CDS.1527 or ERR171267.contigs.RAST.CDS.6201 or ERR171267.contigs.RAST.CDS.7309 or ERR171267.contigs.RAST.CDS.5733 or ERR171267.contigs.RAST.CDS.5068 or ERR171267.contigs.RAST.CDS.2191 or ERR171267.contigs.RAST.CDS.5278 or ERR171267.contigs.RAST.CDS.5968 or ERR171267.contigs.RAST.CDS.3111 or ERR171267.contigs.RAST.CDS.1982 or ERR171267.contigs.RAST.CDS.3235 or ERR171267.contigs.RAST.CDS.3225 or ERR171267.contigs.RAST.CDS.1525 or ERR171267.contigs.RAST.CDS.2189 or ERR171267.contigs.RAST.CDS.3109 or ERR171267.contigs.RAST.CDS.5731 or ERR171267.contigs.RAST.CDS.3226 or ERR171267.contigs.RAST.CDS.3236 or ERR171267.contigs.RAST.CDS.1526 or ERR171267.contigs.RAST.CDS.1981 or ERR171267.contigs.RAST.CDS.5279 or ERR171267.contigs.RAST.CDS.3110 or ERR171267.contigs.RAST.CDS.6200 or ERR171267.contigs.RAST.CDS.1824 or ERR171267.contigs.RAST.CDS.5069 or ERR171267.contigs.RAST.CDS.5732 or ERR171267.contigs.RAST.CDS.7308 or ERR171267.contigs.RAST.CDS.2190 or ERR171267.contigs.RAST.CDS.5967 or ERR171267.contigs.RAST.CDS.7305 or ERR171267.contigs.RAST.CDS.3239 or ERR171267.contigs.RAST.CDS.5178 or ERR171267.contigs.RAST.CDS.5077 or ERR171267.contigs.RAST.CDS.3042 or ERR171267.contigs.RAST.CDS.3107 or ERR171267.contigs.RAST.CDS.2192 or ERR171267.contigs.RAST.CDS.1523 or ERR171267.contigs.RAST.CDS.5729 or ERR171267.contigs.RAST.CDS.1821 or ERR171267.contigs.RAST.CDS.6199 or ERR171267.contigs.RAST.CDS.5277 or ERR171267.contigs.RAST.CDS.3690 | -
L-alanylglycine transport via ABC system | L-alanylglycine [extracellular] + ATP [cytoplasm] + H2O [cytoplasm] -> ADP [cytoplasm] + L-alanylglycine [cytoplasm] + H+ [cytoplasm] + phosphate [cytoplasm] | several | - | ERR171267.contigs.RAST.CDS.6201 or ERR171267.contigs.RAST.CDS.7309 or ERR171267.contigs.RAST.CDS.5733 or ERR171267.contigs.RAST.CDS.1527 or ERR171267.contigs.RAST.CDS.3235 or ERR171267.contigs.RAST.CDS.3225 or ERR171267.contigs.RAST.CDS.5968 or ERR171267.contigs.RAST.CDS.3111 or ERR171267.contigs.RAST.CDS.5278 or ERR171267.contigs.RAST.CDS.1982 or ERR171267.contigs.RAST.CDS.5068 or ERR171267.contigs.RAST.CDS.2191 or ERR171267.contigs.RAST.CDS.2189 or ERR171267.contigs.RAST.CDS.1525 or ERR171267.contigs.RAST.CDS.5731 or ERR171267.contigs.RAST.CDS.3109 or ERR171267.contigs.RAST.CDS.7308 or ERR171267.contigs.RAST.CDS.5967 or ERR171267.contigs.RAST.CDS.2190 or ERR171267.contigs.RAST.CDS.6200 or ERR171267.contigs.RAST.CDS.3110 or ERR171267.contigs.RAST.CDS.5732 or ERR171267.contigs.RAST.CDS.5069 or ERR171267.contigs.RAST.CDS.1824 or ERR171267.contigs.RAST.CDS.1981 or ERR171267.contigs.RAST.CDS.5279 or ERR171267.contigs.RAST.CDS.1526 or ERR171267.contigs.RAST.CDS.3226 or ERR171267.contigs.RAST.CDS.3236 or ERR171267.contigs.RAST.CDS.3239 or ERR171267.contigs.RAST.CDS.5178 or ERR171267.contigs.RAST.CDS.7305 or ERR171267.contigs.RAST.CDS.6199 or ERR171267.contigs.RAST.CDS.3690 or ERR171267.contigs.RAST.CDS.5277 or ERR171267.contigs.RAST.CDS.5729 or ERR171267.contigs.RAST.CDS.1523 or ERR171267.contigs.RAST.CDS.1821 or ERR171267.contigs.RAST.CDS.2192 or ERR171267.contigs.RAST.CDS.5077 or ERR171267.contigs.RAST.CDS.3042 or ERR171267.contigs.RAST.CDS.3107 | -
L-alanyl-L-histidine transport via ABC system | L-alanyl-L-histidine [extracellular] + ATP [cytoplasm] + H2O [cytoplasm] -> ADP [cytoplasm] + L-alanyl-L-histidine [cytoplasm] + H+ [cytoplasm] + phosphate [cytoplasm] | several | - | ERR171267.contigs.RAST.CDS.1527 or ERR171267.contigs.RAST.CDS.5733 or ERR171267.contigs.RAST.CDS.6201 or ERR171267.contigs.RAST.CDS.7309 or ERR171267.contigs.RAST.CDS.2191 or ERR171267.contigs.RAST.CDS.5068 or ERR171267.contigs.RAST.CDS.3225 or ERR171267.contigs.RAST.CDS.3235 or ERR171267.contigs.RAST.CDS.1982 or ERR171267.contigs.RAST.CDS.5968 or ERR171267.contigs.RAST.CDS.3111 or ERR171267.contigs.RAST.CDS.5278 or ERR171267.contigs.RAST.CDS.5731 or ERR171267.contigs.RAST.CDS.3109 or ERR171267.contigs.RAST.CDS.2189 or ERR171267.contigs.RAST.CDS.1525 or ERR171267.contigs.RAST.CDS.1526 or ERR171267.contigs.RAST.CDS.1981 or ERR171267.contigs.RAST.CDS.5279 or ERR171267.contigs.RAST.CDS.3236 or ERR171267.contigs.RAST.CDS.3226 or ERR171267.contigs.RAST.CDS.2190 or ERR171267.contigs.RAST.CDS.5967 or ERR171267.contigs.RAST.CDS.7308 or ERR171267.contigs.RAST.CDS.1824 or ERR171267.contigs.RAST.CDS.5069 or ERR171267.contigs.RAST.CDS.5732 or ERR171267.contigs.RAST.CDS.3110 or ERR171267.contigs.RAST.CDS.6200 or ERR171267.contigs.RAST.CDS.7305 or ERR171267.contigs.RAST.CDS.3239 or ERR171267.contigs.RAST.CDS.5178 or ERR171267.contigs.RAST.CDS.3690 or ERR171267.contigs.RAST.CDS.5277 or ERR171267.contigs.RAST.CDS.6199 or ERR171267.contigs.RAST.CDS.1821 or ERR171267.contigs.RAST.CDS.1523 or ERR171267.contigs.RAST.CDS.5729 or ERR171267.contigs.RAST.CDS.2192 or ERR171267.contigs.RAST.CDS.3107 or ERR171267.contigs.RAST.CDS.3042 or ERR171267.contigs.RAST.CDS.5077 | -
L-alanyl-L-leucine transport via ABC system | L-alanyl-L-leucine [extracellular] + ATP [cytoplasm] + H2O [cytoplasm] -> ADP [cytoplasm] + L-alanyl-L-leucine [cytoplasm] + H+ [cytoplasm] + phosphate [cytoplasm] | several | - | ERR171267.contigs.RAST.CDS.1982 or ERR171267.contigs.RAST.CDS.5968 or ERR171267.contigs.RAST.CDS.3111 or ERR171267.contigs.RAST.CDS.5278 or ERR171267.contigs.RAST.CDS.3225 or ERR171267.contigs.RAST.CDS.3235 or ERR171267.contigs.RAST.CDS.2191 or ERR171267.contigs.RAST.CDS.5068 or ERR171267.contigs.RAST.CDS.5733 or ERR171267.contigs.RAST.CDS.6201 or ERR171267.contigs.RAST.CDS.7309 or ERR171267.contigs.RAST.CDS.1527 or ERR171267.contigs.RAST.CDS.3109 or ERR171267.contigs.RAST.CDS.5731 or ERR171267.contigs.RAST.CDS.1525 or ERR171267.contigs.RAST.CDS.2189 or ERR171267.contigs.RAST.CDS.1824 or ERR171267.contigs.RAST.CDS.5732 or ERR171267.contigs.RAST.CDS.5069 or ERR171267.contigs.RAST.CDS.3110 or ERR171267.contigs.RAST.CDS.6200 or ERR171267.contigs.RAST.CDS.2190 or ERR171267.contigs.RAST.CDS.5967 or ERR171267.contigs.RAST.CDS.7308 or ERR171267.contigs.RAST.CDS.3236 or ERR171267.contigs.RAST.CDS.3226 or ERR171267.contigs.RAST.CDS.1526 or ERR171267.contigs.RAST.CDS.5279 or ERR171267.contigs.RAST.CDS.1981 or ERR171267.contigs.RAST.CDS.5178 or ERR171267.contigs.RAST.CDS.3239 or ERR171267.contigs.RAST.CDS.7305 or ERR171267.contigs.RAST.CDS.1821 or ERR171267.contigs.RAST.CDS.5729 or ERR171267.contigs.RAST.CDS.1523 or ERR171267.contigs.RAST.CDS.5277 or ERR171267.contigs.RAST.CDS.3690 or ERR171267.contigs.RAST.CDS.6199 or ERR171267.contigs.RAST.CDS.3107 or ERR171267.contigs.RAST.CDS.5077 or ERR171267.contigs.RAST.CDS.3042 or ERR171267.contigs.RAST.CDS.2192 | -
L-alanyl-L-threonine transport via ABC system | L-alanyl-L-threonine [extracellular] + ATP [cytoplasm] + H2O [cytoplasm] -> ADP [cytoplasm] + L-alanyl-L-threonine [cytoplasm] + H+ [cytoplasm] + phosphate [cytoplasm] | several | - | ERR171267.contigs.RAST.CDS.7309 or ERR171267.contigs.RAST.CDS.6201 or ERR171267.contigs.RAST.CDS.5733 or ERR171267.contigs.RAST.CDS.1527 or ERR171267.contigs.RAST.CDS.5278 or ERR171267.contigs.RAST.CDS.5968 or ERR171267.contigs.RAST.CDS.3111 or ERR171267.contigs.RAST.CDS.1982 or ERR171267.contigs.RAST.CDS.3235 or ERR171267.contigs.RAST.CDS.3225 or ERR171267.contigs.RAST.CDS.2191 or ERR171267.contigs.RAST.CDS.5068 or ERR171267.contigs.RAST.CDS.5731 or ERR171267.contigs.RAST.CDS.3109 or ERR171267.contigs.RAST.CDS.2189 or ERR171267.contigs.RAST.CDS.1525 or ERR171267.contigs.RAST.CDS.1526 or ERR171267.contigs.RAST.CDS.1981 or ERR171267.contigs.RAST.CDS.5279 or ERR171267.contigs.RAST.CDS.3226 or ERR171267.contigs.RAST.CDS.3236 or ERR171267.contigs.RAST.CDS.7308 or ERR171267.contigs.RAST.CDS.2190 or ERR171267.contigs.RAST.CDS.5967 or ERR171267.contigs.RAST.CDS.3110 or ERR171267.contigs.RAST.CDS.6200 or ERR171267.contigs.RAST.CDS.1824 or ERR171267.contigs.RAST.CDS.5069 or ERR171267.contigs.RAST.CDS.5732 or ERR171267.contigs.RAST.CDS.7305 or ERR171267.contigs.RAST.CDS.3239 or ERR171267.contigs.RAST.CDS.5178 or ERR171267.contigs.RAST.CDS.5277 or ERR171267.contigs.RAST.CDS.3690 or ERR171267.contigs.RAST.CDS.6199 or ERR171267.contigs.RAST.CDS.1821 or ERR171267.contigs.RAST.CDS.5729 or ERR171267.contigs.RAST.CDS.1523 or ERR171267.contigs.RAST.CDS.2192 or ERR171267.contigs.RAST.CDS.3107 or ERR171267.contigs.RAST.CDS.5077 or ERR171267.contigs.RAST.CDS.3042 | -
L-Alanine Reversible Transport via Proton Symport | L-alanine [extracellular] + H+ [extracellular] <-> L-alanine [cytoplasm] + H+ [cytoplasm] | several | - | - | -
arbutin transport via PEP:Pyr PTS | Arbutin [extracellular] + Phosphoenolpyruvate [cytoplasm] -> Arbutin 6-phosphate [cytoplasm] + Pyruvate [cytoplasm] | several | - | (ERR171267.contigs.RAST.CDS.3640 or ERR171267.contigs.RAST.CDS.6627 or ERR171267.contigs.RAST.CDS.3695 or ERR171267.contigs.RAST.CDS.3869) and (ERR171267.contigs.RAST.CDS.3695 or ERR171267.contigs.RAST.CDS.6627 or ERR171267.contigs.RAST.CDS.3640 or ERR171267.contigs.RAST.CDS.3869) and unknown gene and (ERR171267.contigs.RAST.CDS.3869 or ERR171267.contigs.RAST.CDS.3695 or ERR171267.contigs.RAST.CDS.3640 or ERR171267.contigs.RAST.CDS.6627) and ERR171267.contigs.RAST.CDS.6097 | -
L-arabinose transport via ABC system | L-arabinose [extracellular] + ATP [cytoplasm] + H2O [cytoplasm] -> ADP [cytoplasm] + L-arabinose [cytoplasm] + H+ [cytoplasm] + phosphate [cytoplasm] | several | 3.6.3.17 | ((ERR171267.contigs.RAST.CDS.2088 or ERR171267.contigs.RAST.CDS.3393 or ERR171267.contigs.RAST.CDS.1407) and (ERR171267.contigs.RAST.CDS.669 or ERR171267.contigs.RAST.CDS.4780 or ERR171267.contigs.RAST.CDS.5590 or ERR171267.contigs.RAST.CDS.3728 or ERR171267.contigs.RAST.CDS.2089 or ERR171267.contigs.RAST.CDS.1408 or ERR171267.contigs.RAST.CDS.561 or ERR171267.contigs.RAST.CDS.2659) and (ERR171267.contigs.RAST.CDS.4781 or ERR171267.contigs.RAST.CDS.1615 or ERR171267.contigs.RAST.CDS.1409 or ERR171267.contigs.RAST.CDS.5591 or ERR171267.contigs.RAST.CDS.668)) or ERR171267.contigs.RAST.CDS.3352 or ERR171267.contigs.RAST.CDS.458 or ERR171267.contigs.RAST.CDS.6776 or unknown genes and ERR171267.contigs.RAST.CDS.7037) | -
arsenobetaine transport in via proton symport | Arsenobetaine [extracellular] + H+ [extracellular] <-> Arsenobetaine [cytoplasm] + H+ [cytoplasm] | several | - | ERR171267.contigs.RAST.CDS.5683 | -
Biotin transport via ABC system | ATP [cytoplasm] + Biotin [extracellular] + H2O [cytoplasm] -> ADP [cytoplasm] + Biotin [cytoplasm] + H+ [cytoplasm] + phosphate [cytoplasm] | several | - | ERR171267.contigs.RAST.CDS.1904 or ERR171267.contigs.RAST.CDS.6826 | -
butanesulfonate transport via ABC system | ATP [cytoplasm] + butanesulfonate [extracellular] + H2O [cytoplasm] -> ADP [cytoplasm] + butanesulfonate [cytoplasm] + H+ [cytoplasm] + phosphate [cytoplasm] | several | - | (ERR171267.contigs.RAST.CDS.2340 or ERR171267.contigs.RAST.CDS.1177) and (ERR171267.contigs.RAST.CDS.2342 or ERR171267.contigs.RAST.CDS.2341) and (ERR171267.contigs.RAST.CDS.2338 or ERR171267.contigs.RAST.CDS.2339) | -
Calcium transport via proton antiport, irreversible | calcium(2+) [extracellular] + H+ [cytoplasm] -> calcium(2+) [cytoplasm] + H+ [extracellular] | several | - | - | -
Cob(1)alamin transport via ABC system | ATP [cytoplasm] + Cob(I)alamin [extracellular] + H2O [cytoplasm] -> ADP [cytoplasm] + Cob(I)alamin [cytoplasm] + H+ [cytoplasm] + phosphate [cytoplasm] | several | 3.6.3.33 | unknown gene and ERR171267.contigs.RAST.CDS.1034 and unknown genes | -
Cob(II)alamin transport via ABC system | ATP [cytoplasm] + Cob(II)alamin [extracellular] + H2O [cytoplasm] -> ADP [cytoplasm] + Cob(II)alamin [cytoplasm] + H+ [cytoplasm] + phosphate [cytoplasm] | several | - | unknown genes and ERR171267.contigs.RAST.CDS.1034 | -
cadmium transport out via ABC system | ATP [cytoplasm] + Cadmium [cytoplasm] + H2O [cytoplasm] -> ADP [cytoplasm] + Cadmium [extracellular] + H+ [cytoplasm] + phosphate [cytoplasm] | several | 3.6.3.3, 3.6.3.46 | ERR171267.contigs.RAST.CDS.2203 or ERR171267.contigs.RAST.CDS.6127 or ERR171267.contigs.RAST.CDS.2109 or ERR171267.contigs.RAST.CDS.3981 | -
cellobiose transport via PEPPyr PTS | cellobiose [extracellular] + Phosphoenolpyruvate [cytoplasm] -> 6-Phospho-beta-D-glucosyl-(1,4)-D-glucose [cytoplasm] + Pyruvate [cytoplasm] | several | - | (unknown gene and (ERR171267.contigs.RAST.CDS.3263 or ERR171267.contigs.RAST.CDS.2358)) or ERR171267.contigs.RAST.CDS.2355 | -
L-cysteinylglycine transport via ABC system | ATP [cytoplasm] + L-cysteinylglycine [extracellular] + H2O [cytoplasm] -> ADP [cytoplasm] + L-cysteinylglycine [cytoplasm] + H+ [cytoplasm] + phosphate [cytoplasm] | several | - | ERR171267.contigs.RAST.CDS.1527 or ERR171267.contigs.RAST.CDS.6201 or ERR171267.contigs.RAST.CDS.7309 or ERR171267.contigs.RAST.CDS.5733 or ERR171267.contigs.RAST.CDS.5068 or ERR171267.contigs.RAST.CDS.2191 or ERR171267.contigs.RAST.CDS.3235 or ERR171267.contigs.RAST.CDS.3225 or ERR171267.contigs.RAST.CDS.5968 or ERR171267.contigs.RAST.CDS.5278 or ERR171267.contigs.RAST.CDS.3111 or ERR171267.contigs.RAST.CDS.1982 or ERR171267.contigs.RAST.CDS.3109 or ERR171267.contigs.RAST.CDS.5731 or ERR171267.contigs.RAST.CDS.1525 or ERR171267.contigs.RAST.CDS.2189 or ERR171267.contigs.RAST.CDS.7308 or ERR171267.contigs.RAST.CDS.2190 or ERR171267.contigs.RAST.CDS.5967 or ERR171267.contigs.RAST.CDS.3110 or ERR171267.contigs.RAST.CDS.6200 or ERR171267.contigs.RAST.CDS.1824 or ERR171267.contigs.RAST.CDS.5732 or ERR171267.contigs.RAST.CDS.5069 or ERR171267.contigs.RAST.CDS.1526 or ERR171267.contigs.RAST.CDS.1981 or ERR171267.contigs.RAST.CDS.5279 or ERR171267.contigs.RAST.CDS.3226 or ERR171267.contigs.RAST.CDS.3236 or ERR171267.contigs.RAST.CDS.5178 or ERR171267.contigs.RAST.CDS.3239 or ERR171267.contigs.RAST.CDS.7305 or ERR171267.contigs.RAST.CDS.2192 or ERR171267.contigs.RAST.CDS.3107 or ERR171267.contigs.RAST.CDS.3042 or ERR171267.contigs.RAST.CDS.5077 or ERR171267.contigs.RAST.CDS.3690 or ERR171267.contigs.RAST.CDS.5277 or ERR171267.contigs.RAST.CDS.6199 or ERR171267.contigs.RAST.CDS.1821 or ERR171267.contigs.RAST.CDS.5729 or ERR171267.contigs.RAST.CDS.1523 | -
CO2 Transporter via Diffusion | CO2 [extracellular] <-> CO2 [cytoplasm] | several | - | - | -
cobalt transport in/out via permease (no H+) | Co2+ [cytoplasm] <-> Co2+ [extracellular] | several | - | ERR171267.contigs.RAST.CDS.6154 or ERR171267.contigs.RAST.CDS.3142 | -
chromate transport out via proton antiport | chromate [cytoplasm] + H+ [extracellular] <-> chromate [extracellular] + H+ [cytoplasm] | several | - | ERR171267.contigs.RAST.CDS.5587 or ERR171267.contigs.RAST.CDS.5586 | -
Dextrin uptake via ABC transporter | ATP [cytoplasm] + Dextrin [extracellular] + H2O [cytoplasm] -> ADP [cytoplasm] + Dextrin [cytoplasm] + H+ [cytoplasm] + phosphate [cytoplasm] | several | - | - | -
Deoxyribose transport via ABC system | ATP [cytoplasm] + 2-deoxy-D-ribose [extracellular] + H2O [cytoplasm] -> ADP [cytoplasm] + 2-deoxy-D-ribose [cytoplasm] + H+ [cytoplasm] + phosphate [cytoplasm] | several | - | (ERR171267.contigs.RAST.CDS.1101 or ERR171267.contigs.RAST.CDS.1100 or ERR171267.contigs.RAST.CDS.2741 or ERR171267.contigs.RAST.CDS.292) and (ERR171267.contigs.RAST.CDS.2740 or ERR171267.contigs.RAST.CDS.291 or ERR171267.contigs.RAST.CDS.4003) and unknown genes | -
Ethanolamine transport in via proton symport | Ethanolamine [extracellular] + H+ [extracellular] -> Ethanolamine [cytoplasm] + H+ [cytoplasm] | several | - | ERR171267.contigs.RAST.CDS.7312 | -
ethanesulfonate transport via ABC system | ATP [cytoplasm] + ethanesulfonate [extracellular] + H2O [cytoplasm] -> ADP [cytoplasm] + ethanesulfonate [cytoplasm] + H+ [cytoplasm] + phosphate [cytoplasm] | several | - | (ERR171267.contigs.RAST.CDS.2340 or ERR171267.contigs.RAST.CDS.1177) and (ERR171267.contigs.RAST.CDS.2338 or ERR171267.contigs.RAST.CDS.2339) and (ERR171267.contigs.RAST.CDS.2342 or ERR171267.contigs.RAST.CDS.2341) | -
ethanol reversible transport via proton symport | Ethanol [extracellular] + H+ [extracellular] <-> Ethanol [cytoplasm] + H+ [cytoplasm] | several | - | - | -
iron (II) transport via ABC system | ATP [cytoplasm] + Fe2+ [extracellular] + H2O [cytoplasm] -> ADP [cytoplasm] + Fe2+ [cytoplasm] + H+ [cytoplasm] + phosphate [cytoplasm] | several | - | ERR171267.contigs.RAST.CDS.7346 or ERR171267.contigs.RAST.CDS.3873 or ERR171267.contigs.RAST.CDS.5377 or ERR171267.contigs.RAST.CDS.3429 | -
iron (III) transport via ABC system | ATP [cytoplasm] + Fe3+ [extracellular] + H2O [cytoplasm] -> ADP [cytoplasm] + Fe3+ [cytoplasm] + H+ [cytoplasm] + phosphate [cytoplasm] | several | 3.6.3.30 | - | -
Ferrichrome transport via ABC module | ATP [cytoplasm] + Ferrichrome [extracellular] + H2O [cytoplasm] -> ADP [cytoplasm] + Ferrichrome [cytoplasm] + H+ [cytoplasm] + phosphate [cytoplasm] | several | - | unknown gene and ERR171267.contigs.RAST.CDS.5476 and ERR171267.contigs.RAST.CDS.5474 | -
Folate Transport via Proton Symport | Folate [extracellular] + H+ [extracellular] <-> Folate [cytoplasm] + H+ [cytoplasm] | several | - | - | -
formate transport via diffusion | Formate [extracellular] <-> Formate [cytoplasm] | several | - | - | -
D-fructose transport via PEP:Pyr PTS | D-Fructose [extracellular] + Phosphoenolpyruvate [cytoplasm] -> D-Fructose 1-phosphate [cytoplasm] + Pyruvate [cytoplasm] | several | - | (ERR171267.contigs.RAST.CDS.5325 or ERR171267.contigs.RAST.CDS.5397 or ERR171267.contigs.RAST.CDS.1582) and unknown gene and (ERR171267.contigs.RAST.CDS.5397 or ERR171267.contigs.RAST.CDS.5325 or ERR171267.contigs.RAST.CDS.1582) and ERR171267.contigs.RAST.CDS.6097 and (ERR171267.contigs.RAST.CDS.1584 or ERR171267.contigs.RAST.CDS.5325 or ERR171267.contigs.RAST.CDS.5397 or ERR171267.contigs.RAST.CDS.1582) | -
fumarate reversible transport via symport | Fumarate [extracellular] + H+ [extracellular] <-> Fumarate [cytoplasm] + H+ [cytoplasm] | several | - | ERR171267.contigs.RAST.CDS.1991 or ERR171267.contigs.RAST.CDS.6427 or ERR171267.contigs.RAST.CDS.4744 or ERR171267.contigs.RAST.CDS.4845 | -
Galactitol transport via PEP:Pyr PTS | galactitol [extracellular] + Phosphoenolpyruvate [cytoplasm] -> Galactitol 1-phosphate [cytoplasm] + Pyruvate [cytoplasm] | several | - | unknown gene and ERR171267.contigs.RAST.CDS.2784 and unknown gene and ERR171267.contigs.RAST.CDS.6097 and unknown gene | -
D-galactose transport via ABC system | ATP [cytoplasm] + D-Galactose [extracellular] + H2O [cytoplasm] -> ADP [cytoplasm] + D-Galactose [cytoplasm] + H+ [cytoplasm] + phosphate [cytoplasm] | several | 3.6.3.17 | (ERR171267.contigs.RAST.CDS.2049 or ERR171267.contigs.RAST.CDS.5052) and (ERR171267.contigs.RAST.CDS.5048 or ERR171267.contigs.RAST.CDS.2048 or ERR171267.contigs.RAST.CDS.5054) and (ERR171267.contigs.RAST.CDS.2050 or ERR171267.contigs.RAST.CDS.5051) | -
D-glucosamine transport via PEP:Pyr PTS | D-Glucosamine [extracellular] + Phosphoenolpyruvate [cytoplasm] -> D-Glucosamine 6-phosphate [cytoplasm] + Pyruvate [cytoplasm] | several | - | ERR171267.contigs.RAST.CDS.6097 and unknown gene | -
D-glucose transport via ABC system | ATP [cytoplasm] + D-glucose [extracellular] + H2O [cytoplasm] -> ADP [cytoplasm] + D-glucose [cytoplasm] + H+ [cytoplasm] + phosphate [cytoplasm] | several | 3.6.3.17 | ((ERR171267.contigs.RAST.CDS.3393 or ERR171267.contigs.RAST.CDS.2088 or ERR171267.contigs.RAST.CDS.1407) and (ERR171267.contigs.RAST.CDS.561 or ERR171267.contigs.RAST.CDS.2659 or ERR171267.contigs.RAST.CDS.5590 or ERR171267.contigs.RAST.CDS.4780 or ERR171267.contigs.RAST.CDS.1408 or ERR171267.contigs.RAST.CDS.3728 or ERR171267.contigs.RAST.CDS.2089 or ERR171267.contigs.RAST.CDS.669) and (ERR171267.contigs.RAST.CDS.1409 or ERR171267.contigs.RAST.CDS.4781 or ERR171267.contigs.RAST.CDS.1615 or ERR171267.contigs.RAST.CDS.5591 or ERR171267.contigs.RAST.CDS.668)) or ERR171267.contigs.RAST.CDS.3352 or ERR171267.contigs.RAST.CDS.6776 or ERR171267.contigs.RAST.CDS.458 | -
D-glucose transport via PEP:Pyr PTS | D-glucose [extracellular] + Phosphoenolpyruvate [cytoplasm] -> D-Glucose 6-phosphate [cytoplasm] + Pyruvate [cytoplasm] | several | - | unknown genes and ERR171267.contigs.RAST.CDS.6097 | -
L-glutamine transport via ABC system | ATP [cytoplasm] + L-glutamine [extracellular] + H2O [cytoplasm] -> ADP [cytoplasm] + L-glutamine [cytoplasm] + H+ [cytoplasm] + phosphate [cytoplasm] | several | 3.6.3.21 | (ERR171267.contigs.RAST.CDS.297 or ERR171267.contigs.RAST.CDS.1192) and unknown gene and ERR171267.contigs.RAST.CDS.2462 | -
L-glutamate transport via ABC system | ATP [cytoplasm] + L-glutamate [extracellular] + H2O [cytoplasm] -> ADP [cytoplasm] + L-glutamate [cytoplasm] + H+ [cytoplasm] + phosphate [cytoplasm] | several | 3.6.3.21 | ERR171267.contigs.RAST.CDS.5288 | -
L-glutamate transport via proton symport, reversible | L-glutamate [extracellular] + H+ [extracellular] <-> L-glutamate [cytoplasm] + H+ [cytoplasm] | several | - | ERR171267.contigs.RAST.CDS.3333 | -
Glycyl-L-asparagine transport via ABC system | ATP [cytoplasm] + Glycyl-L-asparagine [extracellular] + H2O [cytoplasm] -> ADP [cytoplasm] + Glycyl-L-asparagine [cytoplasm] + H+ [cytoplasm] + phosphate [cytoplasm] | several | - | ERR171267.contigs.RAST.CDS.7309 or ERR171267.contigs.RAST.CDS.6201 or ERR171267.contigs.RAST.CDS.5733 or ERR171267.contigs.RAST.CDS.1527 or ERR171267.contigs.RAST.CDS.3111 or ERR171267.contigs.RAST.CDS.5968 or ERR171267.contigs.RAST.CDS.5278 or ERR171267.contigs.RAST.CDS.1982 or ERR171267.contigs.RAST.CDS.3235 or ERR171267.contigs.RAST.CDS.3225 or ERR171267.contigs.RAST.CDS.2191 or ERR171267.contigs.RAST.CDS.5068 or ERR171267.contigs.RAST.CDS.2189 or ERR171267.contigs.RAST.CDS.1525 or ERR171267.contigs.RAST.CDS.5731 or ERR171267.contigs.RAST.CDS.3109 or ERR171267.contigs.RAST.CDS.1824 or ERR171267.contigs.RAST.CDS.5732 or ERR171267.contigs.RAST.CDS.5069 or ERR171267.contigs.RAST.CDS.3110 or ERR171267.contigs.RAST.CDS.6200 or ERR171267.contigs.RAST.CDS.2190 or ERR171267.contigs.RAST.CDS.5967 or ERR171267.contigs.RAST.CDS.7308 or ERR171267.contigs.RAST.CDS.3236 or ERR171267.contigs.RAST.CDS.3226 or ERR171267.contigs.RAST.CDS.1526 or ERR171267.contigs.RAST.CDS.5279 or ERR171267.contigs.RAST.CDS.1981 or ERR171267.contigs.RAST.CDS.7305 or ERR171267.contigs.RAST.CDS.3239 or ERR171267.contigs.RAST.CDS.5178 or ERR171267.contigs.RAST.CDS.2192 or ERR171267.contigs.RAST.CDS.3107 or ERR171267.contigs.RAST.CDS.3042 or ERR171267.contigs.RAST.CDS.5077 or ERR171267.contigs.RAST.CDS.5277 or ERR171267.contigs.RAST.CDS.3690 or ERR171267.contigs.RAST.CDS.6199 or ERR171267.contigs.RAST.CDS.1821 or ERR171267.contigs.RAST.CDS.1523 or ERR171267.contigs.RAST.CDS.5729 | -
Glycyl-L-aspartate transport via ABC system | ATP [cytoplasm] + Glycyl-L-aspartate [extracellular] + H2O [cytoplasm] -> ADP [cytoplasm] + Glycyl-L-aspartate [cytoplasm] + H+ [cytoplasm] + phosphate [cytoplasm] | several | - | ERR171267.contigs.RAST.CDS.3235 or ERR171267.contigs.RAST.CDS.3225 or ERR171267.contigs.RAST.CDS.5278 or ERR171267.contigs.RAST.CDS.5968 or ERR171267.contigs.RAST.CDS.3111 or ERR171267.contigs.RAST.CDS.1982 or ERR171267.contigs.RAST.CDS.5068 or ERR171267.contigs.RAST.CDS.2191 or ERR171267.contigs.RAST.CDS.7309 or ERR171267.contigs.RAST.CDS.6201 or ERR171267.contigs.RAST.CDS.5733 or ERR171267.contigs.RAST.CDS.1527 or ERR171267.contigs.RAST.CDS.5731 or ERR171267.contigs.RAST.CDS.3109 or ERR171267.contigs.RAST.CDS.2189 or ERR171267.contigs.RAST.CDS.1525 or ERR171267.contigs.RAST.CDS.3226 or ERR171267.contigs.RAST.CDS.3236 or ERR171267.contigs.RAST.CDS.1981 or ERR171267.contigs.RAST.CDS.5279 or ERR171267.contigs.RAST.CDS.1526 or ERR171267.contigs.RAST.CDS.6200 or ERR171267.contigs.RAST.CDS.3110 or ERR171267.contigs.RAST.CDS.5732 or ERR171267.contigs.RAST.CDS.5069 or ERR171267.contigs.RAST.CDS.1824 or ERR171267.contigs.RAST.CDS.7308 or ERR171267.contigs.RAST.CDS.5967 or ERR171267.contigs.RAST.CDS.2190 or ERR171267.contigs.RAST.CDS.7305 or ERR171267.contigs.RAST.CDS.5178 or ERR171267.contigs.RAST.CDS.3239 or ERR171267.contigs.RAST.CDS.6199 or ERR171267.contigs.RAST.CDS.3690 or ERR171267.contigs.RAST.CDS.5277 or ERR171267.contigs.RAST.CDS.1523 or ERR171267.contigs.RAST.CDS.5729 or ERR171267.contigs.RAST.CDS.1821 or ERR171267.contigs.RAST.CDS.2192 or ERR171267.contigs.RAST.CDS.3042 or ERR171267.contigs.RAST.CDS.5077 or ERR171267.contigs.RAST.CDS.3107 | -
Glycine betaine transport via ABC system | ATP [cytoplasm] + glycine betaine [extracellular] + H2O [cytoplasm] -> ADP [cytoplasm] + glycine betaine [cytoplasm] + H+ [cytoplasm] + phosphate [cytoplasm] | several | - | ERR171267.contigs.RAST.CDS.3131 or ERR171267.contigs.RAST.CDS.6389 or ERR171267.contigs.RAST.CDS.6388 or ERR171267.contigs.RAST.CDS.6390 | -
Glycine betaine transport via proton symport, reversible | glycine betaine [extracellular] + H+ [extracellular] <-> glycine betaine [cytoplasm] + H+ [cytoplasm] | several | - | ERR171267.contigs.RAST.CDS.5683 | -
sn-Glycerol 3-phosphate transport via ABC system | ATP [cytoplasm] + Glycerol 3-phosphate [extracellular] + H2O [cytoplasm] -> ADP [cytoplasm] + Glycerol 3-phosphate [cytoplasm] + H+ [cytoplasm] + phosphate [cytoplasm] | several | 3.6.3.20 | ERR171267.contigs.RAST.CDS.6779 or ERR171267.contigs.RAST.CDS.6207 or ERR171267.contigs.RAST.CDS.5046 or ERR171267.contigs.RAST.CDS.5192 or ERR171267.contigs.RAST.CDS.5213 or ERR171267.contigs.RAST.CDS.5196 or ERR171267.contigs.RAST.CDS.1453 or ERR171267.contigs.RAST.CDS.1438 or ERR171267.contigs.RAST.CDS.6279 or ERR171267.contigs.RAST.CDS.4609 or ERR171267.contigs.RAST.CDS.5198 or ERR171267.contigs.RAST.CDS.4311 or ERR171267.contigs.RAST.CDS.1914 or ERR171267.contigs.RAST.CDS.2899 or ERR171267.contigs.RAST.CDS.6778 or ERR171267.contigs.RAST.CDS.6777 | -
glycerol-3-phosphate transport in via proton symport | Glycerol 3-phosphate [extracellular] + H+ [extracellular] <-> Glycerol 3-phosphate [cytoplasm] + H+ [cytoplasm] | several | - | ERR171267.contigs.RAST.CDS.2121 or ERR171267.contigs.RAST.CDS.1613 | -
Gly-Cys ABC transporter | ATP [cytoplasm] + Gly-Cys [extracellular] + H2O [cytoplasm] -> ADP [cytoplasm] + Gly-Cys [cytoplasm] + H+ [cytoplasm] + phosphate [cytoplasm] | several | - | ERR171267.contigs.RAST.CDS.1527 or ERR171267.contigs.RAST.CDS.5733 or ERR171267.contigs.RAST.CDS.6201 or ERR171267.contigs.RAST.CDS.7309 or ERR171267.contigs.RAST.CDS.5068 or ERR171267.contigs.RAST.CDS.2191 or ERR171267.contigs.RAST.CDS.3225 or ERR171267.contigs.RAST.CDS.3235 or ERR171267.contigs.RAST.CDS.1982 or ERR171267.contigs.RAST.CDS.5968 or ERR171267.contigs.RAST.CDS.3111 or ERR171267.contigs.RAST.CDS.5278 or ERR171267.contigs.RAST.CDS.5731 or ERR171267.contigs.RAST.CDS.3109 or ERR171267.contigs.RAST.CDS.2189 or ERR171267.contigs.RAST.CDS.1525 or ERR171267.contigs.RAST.CDS.5967 or ERR171267.contigs.RAST.CDS.2190 or ERR171267.contigs.RAST.CDS.7308 or ERR171267.contigs.RAST.CDS.5732 or ERR171267.contigs.RAST.CDS.5069 or ERR171267.contigs.RAST.CDS.1824 or ERR171267.contigs.RAST.CDS.6200 or ERR171267.contigs.RAST.CDS.3110 or ERR171267.contigs.RAST.CDS.5279 or ERR171267.contigs.RAST.CDS.1981 or ERR171267.contigs.RAST.CDS.1526 or ERR171267.contigs.RAST.CDS.3236 or ERR171267.contigs.RAST.CDS.3226 or ERR171267.contigs.RAST.CDS.7305 or ERR171267.contigs.RAST.CDS.5178 or ERR171267.contigs.RAST.CDS.3239 or ERR171267.contigs.RAST.CDS.2192 or ERR171267.contigs.RAST.CDS.3042 or ERR171267.contigs.RAST.CDS.5077 or ERR171267.contigs.RAST.CDS.3107 or ERR171267.contigs.RAST.CDS.6199 or ERR171267.contigs.RAST.CDS.3690 or ERR171267.contigs.RAST.CDS.5277 or ERR171267.contigs.RAST.CDS.5729 or ERR171267.contigs.RAST.CDS.1523 or ERR171267.contigs.RAST.CDS.1821 | -
Glycyl-L-glutamine transport via ABC system | ATP [cytoplasm] + Glycyl-L-glutamine [extracellular] + H2O [cytoplasm] -> ADP [cytoplasm] + Glycyl-L-glutamine [cytoplasm] + H+ [cytoplasm] + phosphate [cytoplasm] | several | - | ERR171267.contigs.RAST.CDS.6201 or ERR171267.contigs.RAST.CDS.7309 or ERR171267.contigs.RAST.CDS.5733 or ERR171267.contigs.RAST.CDS.1527 or ERR171267.contigs.RAST.CDS.3111 or ERR171267.contigs.RAST.CDS.5968 or ERR171267.contigs.RAST.CDS.5278 or ERR171267.contigs.RAST.CDS.1982 or ERR171267.contigs.RAST.CDS.3235 or ERR171267.contigs.RAST.CDS.3225 or ERR171267.contigs.RAST.CDS.5068 or ERR171267.contigs.RAST.CDS.2191 or ERR171267.contigs.RAST.CDS.1525 or ERR171267.contigs.RAST.CDS.2189 or ERR171267.contigs.RAST.CDS.3109 or ERR171267.contigs.RAST.CDS.5731 or ERR171267.contigs.RAST.CDS.5732 or ERR171267.contigs.RAST.CDS.5069 or ERR171267.contigs.RAST.CDS.1824 or ERR171267.contigs.RAST.CDS.6200 or ERR171267.contigs.RAST.CDS.3110 or ERR171267.contigs.RAST.CDS.5967 or ERR171267.contigs.RAST.CDS.2190 or ERR171267.contigs.RAST.CDS.7308 or ERR171267.contigs.RAST.CDS.3236 or ERR171267.contigs.RAST.CDS.3226 or ERR171267.contigs.RAST.CDS.5279 or ERR171267.contigs.RAST.CDS.1981 or ERR171267.contigs.RAST.CDS.1526 or ERR171267.contigs.RAST.CDS.5178 or ERR171267.contigs.RAST.CDS.3239 or ERR171267.contigs.RAST.CDS.7305 or ERR171267.contigs.RAST.CDS.2192 or ERR171267.contigs.RAST.CDS.3107 or ERR171267.contigs.RAST.CDS.3042 or ERR171267.contigs.RAST.CDS.5077 or ERR171267.contigs.RAST.CDS.5277 or ERR171267.contigs.RAST.CDS.3690 or ERR171267.contigs.RAST.CDS.6199 or ERR171267.contigs.RAST.CDS.1821 or ERR171267.contigs.RAST.CDS.5729 or ERR171267.contigs.RAST.CDS.1523 | -
Glycyl-L-glutamate transport via ABC system | ATP [cytoplasm] + Glycyl-L-glutamate [extracellular] + H2O [cytoplasm] -> ADP [cytoplasm] + Glycyl-L-glutamate [cytoplasm] + H+ [cytoplasm] + phosphate [cytoplasm] | several | - | ERR171267.contigs.RAST.CDS.5968 or ERR171267.contigs.RAST.CDS.3111 or ERR171267.contigs.RAST.CDS.5278 or ERR171267.contigs.RAST.CDS.1982 or ERR171267.contigs.RAST.CDS.3235 or ERR171267.contigs.RAST.CDS.3225 or ERR171267.contigs.RAST.CDS.2191 or ERR171267.contigs.RAST.CDS.5068 or ERR171267.contigs.RAST.CDS.7309 or ERR171267.contigs.RAST.CDS.6201 or ERR171267.contigs.RAST.CDS.5733 or ERR171267.contigs.RAST.CDS.1527 or ERR171267.contigs.RAST.CDS.2189 or ERR171267.contigs.RAST.CDS.1525 or ERR171267.contigs.RAST.CDS.5731 or ERR171267.contigs.RAST.CDS.3109 or ERR171267.contigs.RAST.CDS.3110 or ERR171267.contigs.RAST.CDS.6200 or ERR171267.contigs.RAST.CDS.1824 or ERR171267.contigs.RAST.CDS.5732 or ERR171267.contigs.RAST.CDS.5069 or ERR171267.contigs.RAST.CDS.7308 or ERR171267.contigs.RAST.CDS.2190 or ERR171267.contigs.RAST.CDS.5967 or ERR171267.contigs.RAST.CDS.3226 or ERR171267.contigs.RAST.CDS.3236 or ERR171267.contigs.RAST.CDS.1526 or ERR171267.contigs.RAST.CDS.5279 or ERR171267.contigs.RAST.CDS.1981 or ERR171267.contigs.RAST.CDS.7305 or ERR171267.contigs.RAST.CDS.5178 or ERR171267.contigs.RAST.CDS.3239 or ERR171267.contigs.RAST.CDS.1523 or ERR171267.contigs.RAST.CDS.5729 or ERR171267.contigs.RAST.CDS.1821 or ERR171267.contigs.RAST.CDS.6199 or ERR171267.contigs.RAST.CDS.3690 or ERR171267.contigs.RAST.CDS.5277 or ERR171267.contigs.RAST.CDS.5077 or ERR171267.contigs.RAST.CDS.3042 or ERR171267.contigs.RAST.CDS.3107 or ERR171267.contigs.RAST.CDS.2192 | -

Subsystem: Transport, extracellular